MapMan bin: Vesicle trafficking > endocytic trafficking > ubiquitylated cargo adaptation > ubiquitin adaptor protein (TOL)
Species: Solanum lycopersicum
Database: MapMan bin assignment (PLAZA 5.0)
Identifier: 22.4.3.1
Parent bin: Vesicle trafficking > endocytic trafficking > ubiquitylated cargo adaptation

Genes assigned to this bin (7):
- LOC101245325 (TOM1-like protein 9)
- LOC101253775 (TOM1-like protein 3)
- LOC101256571 (TOM1-like protein 1)
- LOC101259571 (ENTH/VHS/ANTH family protein)
- LOC101260958 (TOM1-like protein 9)
- LOC101264776 (TOM1-like protein 5)
- Solyc09g014790.4
